Lipoprotein biosynthesis (diacylglyceryl transfer) in Paenibacillus catalpae

Class: Protein modification. Proteins placed by automatic annotation (unreviewed entries).

Member: phosphatidylglycerol--prolipoprotein diacylglyceryl transferase (EC 2.5.1.145). Genes: lgt (SAMN05216378_0080, A0A1I2I0J9)
  L-cysteinyl-[prolipoprotein] + a 1,2-diacyl-sn-glycero-3-phospho-(1'-sn-glycerol) = an S-1,2-diacyl-sn-glyceryl-L-cysteinyl-[prolipoprotein] + sn-glycerol 1-phosphate + H(+) [RHEA:56712]
